Glycerophospholipid metabolism - Mesoplasma coleopterae
KEGG pathway mcol00564
Organism: Mesoplasma coleopterae (Prokaryotes > Bacteria > Mycoplasmatota > Mesoplasma)
Projected from a reference pathway through KEGG orthologs, so not all of it need apply to this organism.
Only part of this genome's gene assignments is listed here.
Class: Metabolism > Lipid metabolism

## Reactions
* Phosphatidate => CDP-diacylglycerol. CTP + Phosphatidate <=> Diphosphate + CDP-diacylglycerol (R01799, EC 2.7.7.41). Catalysed by phosphatidate cytidylyltransferase: cdsA (MCOLE_v1c03040).
* sn-Glycerol 3-phosphate <=> Glycerone phosphate. sn-Glycerol 3-phosphate + NAD+ <=> Glycerone phosphate + NADH + H+ (R00842, EC 1.1.1.94). Catalysed by glycerol-3-phosphate dehydrogenase (NAD(P)+): gpsA (MCOLE_v1c02180).
* 1-Acyl-sn-glycerol 3-phosphate => Phosphatidate. Phosphatidate + CoA <=> 1-Acyl-sn-glycerol 3-phosphate + Acyl-CoA (R02241, EC 2.3.1.51). Catalysed by 1-acyl-sn-glycerol-3-phosphate acyltransferase: plsC (MCOLE_v1c03960).
* sn-Glycerol 3-phosphate <=> Glycerone phosphate. sn-Glycerol 3-phosphate + NADP+ <=> Glycerone phosphate + NADPH + H+ (R00844, EC 1.1.1.94). Catalysed by glycerol-3-phosphate dehydrogenase (NAD(P)+): gpsA.
* sn-Glycerol 3-phosphate => 1-Acyl-sn-glycerol 3-phosphate. Acyl phosphate + sn-Glycerol 3-phosphate <=> 1-Acyl-sn-glycerol 3-phosphate + Orthophosphate (R12241, EC 2.3.1.275). Catalysed by acyl phosphate:glycerol-3-phosphate acyltransferase: plsY (MCOLE_v1c03510).
* CDP-diacylglycerol => Phosphatidylglycerophosphate. CDP-diacylglycerol + sn-Glycerol 3-phosphate <=> CMP + Phosphatidylglycerophosphate (R01801, EC 2.7.8.5). Catalysed by CDP-diacylglycerol---glycerol-3-phosphate 3-phosphatidyltransferase: pgsA (MCOLE_v1c06770).
* Phosphatidylglycerol => Cardiolipin. 2 Phosphatidylglycerol <=> Cardiolipin + Glycerol (R07390, EC 2.7.8.-). Catalysed by cardiolipin synthase A/B: cls (MCOLE_v1c06480).
